# Protein biosynthesis > organelle machinery > mitochondrial ribosome > small ribosomal subunit proteome > component mtRPS14

Organism: Zostera marina
Source: MapMan bin assignment (PLAZA 5.0)

Genes assigned to this bin (3):
- Zosma660g00030
- Zosma06g13370
- Zosma748g00010

Identifier: 17.7.1.2.12
Parent bin: Protein biosynthesis > organelle machinery > mitochondrial ribosome > small ribosomal subunit proteome
